# External stimuli response > salinity > SOS (Salt Overly Sensitive) signalling pathway

Organism: Populus trichocarpa
Source: MapMan bin assignment (PLAZA 5.0)

External stimuli response > salinity > SOS (Salt Overly Sensitive) signalling pathway > SOS3-SOS2 signalling (8):
LOC18096740, LOC7461837, LOC7462262, LOC7470095, LOC7474692, LOC7475188, LOC7475189, LOC7496399

External stimuli response > salinity > SOS (Salt Overly Sensitive) signalling pathway > sodium:proton antiporter (SOS1) (2):
- LOC18101535 (sodium/hydrogen exchanger 8)
- LOC7462643 (sodium/hydrogen exchanger 7)

External stimuli response > salinity > SOS (Salt Overly Sensitive) signalling pathway > pyridoxal kinase (SOS4/SNO1) (1):
- LOC18106645 (pyridoxal kinase)

External stimuli response > salinity > SOS (Salt Overly Sensitive) signalling pathway > regulatory factor (SOS5) (2):
LOC7485288, LOC7493344

Identifier: 26.6.1
Parent bin: External stimuli response > salinity
Child terms with annotated genes: External stimuli response > salinity > SOS (Salt Overly Sensitive) signalling pathway > SOS3-SOS2 signalling (8); External stimuli response > salinity > SOS (Salt Overly Sensitive) signalling pathway > sodium:proton antiporter (SOS1) (2); External stimuli response > salinity > SOS (Salt Overly Sensitive) signalling pathway > pyridoxal kinase (SOS4/SNO1) (1); External stimuli response > salinity > SOS (Salt Overly Sensitive) signalling pathway > regulatory factor (SOS5) (2)
